# Glycerolipid metabolism - Aminobacter niigataensis
KEGG pathway anj00561
Organism: Aminobacter niigataensis (Prokaryotes > Bacteria > Alphaproteobacteria > Aminobacter)
Projected from a reference pathway through KEGG orthologs, so not all of it need apply to this organism.
Class: Metabolism > Lipid metabolism

Reactions
1-Acyl-sn-glycerol 3-phosphate => Phosphatidate. Phosphatidate + CoA <=> 1-Acyl-sn-glycerol 3-phosphate + Acyl-CoA (R02241, EC 2.3.1.51). Catalysed by 1-acyl-sn-glycerol-3-phosphate acyltransferase: AMD1_1718.
Glycerol => sn-Glycerol 3-phosphate. ATP + Glycerol <=> ADP + sn-Glycerol 3-phosphate (R00847, EC 2.7.1.30). Catalysed by glycerol kinase: glpK (AMD1_4087).
Acyl phosphate + sn-Glycerol 3-phosphate => 1-Acyl-sn-glycerol 3-phosphate. Acyl phosphate + sn-Glycerol 3-phosphate <=> 1-Acyl-sn-glycerol 3-phosphate + Orthophosphate (R12241, EC 2.3.1.275). Catalysed by acyl phosphate:glycerol-3-phosphate acyltransferase: plsY (AMD1_3248).
1,2-Diacyl-sn-glycerol => Phosphatidate. ATP + 1,2-Diacyl-sn-glycerol <=> ADP + Phosphatidate (R02240, EC 2.7.1.107). Catalysed by diacylglycerol kinase (ATP): AMD1_3204.
1,2-Diacyl-sn-glycerol => 1,2-Diacyl-3-alpha-D-glucosyl-sn-glycerol. UDP-glucose + 1,2-Diacyl-sn-glycerol <=> UDP + 1,2-Diacyl-3-alpha-D-glucosyl-sn-glycerol (R10850, EC 2.4.1.337). Catalysed by 1,2-diacylglycerol 3-alpha-glucosyltransferase/glucuronosyltransferase: mgtA (AMD1_2332).
D-Glyceraldehyde <=> D-Glycerate. D-Glyceraldehyde + NAD+ + H2O <=> D-Glycerate + NADH + H+ (R01752, EC 1.2.1.3). Catalysed by aldehyde dehydrogenase (NAD+): aldA (AMD1_0352), dhaS (AMD1_1146), ald (AMD1_1875), dhaS (AMD1_5069).
D-Glycerate => 2-Phospho-D-glycerate. D-Glycerate + ATP <=> 2-Phospho-D-glycerate + ADP (R08572, EC 2.7.1.165). Catalysed by glycerate 2-kinase: ttuD (AMD1_1917), AMD1_PA0299.
Acyl-[acyl-carrier protein] => Acyl phosphate. Acyl-[acyl-carrier protein] + Orthophosphate <=> Acyl phosphate + Acyl-carrier protein (R12240, EC 2.3.1.274). Catalysed by phosphate acyltransferase: plsX (AMD1_3968).
